6-hydroxymethyl-dihydropterin diphosphate biosynthesis I

Organism: Capsella grandiflora
Source: CgrandifloraCyc enzyme list, placed on PMN pathways by enzyme name (computationally predicted pathway/genome database)

Reactions in order:
1. GTP + H2O => H+ + formate + 7,8-dihydroneopterin 3'-triphosphate (EC 3.5.4.16; GTP-CYCLOHYDRO-I-RXN)
   enzyme: GTP cyclohydrolase I, encoded by Cagra.0133s0070
2. 7,8-dihydroneopterin 3'-triphosphate + H2O => H+ + 7,8-dihydroneopterin 3'-phosphate + diphosphate (EC 3.6.1.67; H2NEOPTERINP3PYROPHOSPHOHYDRO-RXN)
   enzyme: dihydroneopterin triphosphate diphosphatase, encoded by Cagra.0613s0004
3. 7,8-dihydroneopterin 3'-phosphate + H2O => D-erythro-7,8-dihydroneopterin + phosphate (EC 3.6.1; DIHYDRONEOPTERIN-MONO-P-DEPHOS-RXN)
   no enzyme is linked to this step in the database
4. D-erythro-7,8-dihydroneopterin => glycolaldehyde + 6-(hydroxymethyl)-7,8-dihydropterin (EC 4.1.2.25; H2NEOPTERINALDOL-RXN)
   enzyme: dihydroneopterin aldolase, encoded by Cagra.0430s0007, Cagra.5118s0031
5. 6-(hydroxymethyl)-7,8-dihydropterin + ATP => H+ + (7,8-dihydropterin-6-yl)methyl diphosphate + AMP (EC 2.7.6.3; H2PTERIDINEPYROPHOSPHOKIN-RXN)
   enzyme: 2-amino-4-hydroxy-6-hydroxymethyldihydropteridine diphosphokinase, encoded by Cagra.0268s0004, Cagra.12206s0012

Genes (6): Cagra.0133s0070, Cagra.0613s0004, Cagra.0430s0007, Cagra.5118s0031, Cagra.0268s0004, Cagra.12206s0012

Identifier: PWY-6147
Pathway class: 6-Hydroxymethyl-Dihydropterin Diphosphate Biosynthesis
Evidence in the reference record: experimental

Summary (from the reference record of this pathway):
6-hydroxymethyl-dihydropterin diphosphate is the pterin precursor for the biosynthesis of several important cofactors, including tetrahydrofolate, methanopterin and sarcinapterin. This pterin is synthesized from GTP in a pathway that starts with GTP cyclohydrolase I, which converts GTP into 7,8-dihydroneopterin triphosphate. The triphosphate motif is removed by process that is still not completely understood, and the resulting 7,8-dihydro-D-neopterin is converted to 6-hydroxymethyl-7,8-dihydropterin by dihydroneopterin aldolase (FolB). In plants the pterin moiety is formed from GTP in the cytosol.
